Regulon: Lus10023633.g targets (part 4 of 5)
Species: Linum usitatissimum
Database: PlantRegMap
Method: promoter scan with the factor's binding motif, no further support

Genes with the motif in their promoter, continued:
Lus10005989.g, Lus10022950.g, Lus10041457.g, Lus10015676.g, Lus10011179.g, Lus10028178.g, Lus10001713.g, Lus10014212.g, Lus10034763.g, Lus10013389.g, Lus10027787.g, Lus10021411.g, Lus10025820.g, Lus10043316.g, Lus10032935.g, Lus10024977.g, Lus10007575.g, Lus10004991.g, Lus10031443.g, Lus10023440.g, Lus10033911.g, Lus10024896.g, Lus10013353.g, Lus10015328.g, Lus10035616.g,
Lus10012102.g, Lus10036054.g, Lus10029809.g, Lus10035736.g, Lus10042812.g, Lus10011670.g, Lus10041622.g, Lus10026463.g, Lus10028613.g, Lus10002764.g, Lus10007838.g, Lus10017691.g, Lus10013420.g, Lus10017355.g, Lus10012882.g, Lus10036209.g, Lus10020625.g, Lus10039500.g, Lus10024908.g, Lus10041655.g, Lus10033509.g, Lus10030936.g, Lus10040898.g, Lus10037449.g, Lus10017177.g,
Lus10009461.g, Lus10033546.g, Lus10005491.g, Lus10020868.g, Lus10041989.g, Lus10028712.g, Lus10037115.g, Lus10043129.g, Lus10038303.g, Lus10014041.g, Lus10004183.g, Lus10020180.g, Lus10027474.g, Lus10002454.g, Lus10010536.g, Lus10036278.g, Lus10014253.g, Lus10041459.g, Lus10013510.g, Lus10017571.g, Lus10003797.g, Lus10042190.g, Lus10038620.g, Lus10023286.g, Lus10036382.g,
Lus10027081.g, Lus10037006.g, Lus10005579.g, Lus10009963.g, Lus10041930.g, Lus10029823.g, Lus10000444.g, Lus10040089.g, Lus10008935.g, Lus10023026.g, Lus10020131.g, Lus10024154.g, Lus10010428.g, Lus10033122.g, Lus10041317.g, Lus10023872.g, Lus10002189.g, Lus10032204.g, Lus10017330.g, Lus10002941.g, Lus10000595.g, Lus10034770.g, Lus10004400.g, Lus10028815.g, Lus10030076.g,
Lus10041804.g, Lus10006929.g, Lus10002185.g, Lus10022796.g, Lus10024038.g, Lus10042177.g, Lus10026342.g, Lus10006982.g, Lus10012214.g, Lus10039112.g, Lus10017951.g, Lus10012191.g, Lus10000566.g, Lus10005171.g, Lus10027776.g, Lus10029265.g, Lus10002086.g, Lus10029323.g, Lus10015235.g, Lus10022227.g, Lus10005791.g, Lus10006680.g, Lus10018922.g, Lus10015863.g, Lus10032515.g,
Lus10025686.g, Lus10005078.g, Lus10012286.g, Lus10041278.g, Lus10019493.g, Lus10025297.g, Lus10038352.g, Lus10004751.g, Lus10012283.g, Lus10014049.g, Lus10027309.g, Lus10021744.g, Lus10019077.g, Lus10011549.g, Lus10021082.g, Lus10003690.g, Lus10038634.g, Lus10043341.g, Lus10026533.g, Lus10001589.g, Lus10038415.g, Lus10037585.g, Lus10012095.g, Lus10013856.g, Lus10011266.g,
Lus10042000.g, Lus10014254.g, Lus10033708.g, Lus10000381.g, Lus10023941.g, Lus10018829.g, Lus10035205.g, Lus10026302.g, Lus10009319.g, Lus10033516.g, Lus10024303.g, Lus10032822.g, Lus10042915.g, Lus10018693.g, Lus10013455.g, Lus10030005.g, Lus10031481.g, Lus10015043.g, Lus10037710.g, Lus10006436.g, Lus10020929.g, Lus10026780.g, Lus10027042.g, Lus10024942.g, Lus10037690.g,
Lus10032372.g, Lus10031666.g, Lus10020574.g, Lus10038217.g, Lus10009906.g, Lus10014223.g, Lus10007520.g, Lus10013599.g, Lus10020677.g, Lus10027321.g, Lus10037949.g, Lus10030618.g, Lus10028135.g, Lus10020189.g, Lus10010299.g, Lus10026521.g, Lus10014430.g, Lus10039561.g, Lus10023404.g, Lus10013980.g, Lus10012438.g, Lus10008410.g, Lus10022395.g, Lus10041044.g, Lus10039746.g,
Lus10006959.g, Lus10031778.g, Lus10024004.g, Lus10026850.g, Lus10043468.g, Lus10035387.g, Lus10034083.g, Lus10018847.g, Lus10034777.g, Lus10037516.g, Lus10025051.g, Lus10005779.g, Lus10023102.g, Lus10028542.g, Lus10021985.g, Lus10027834.g, Lus10033082.g, Lus10036174.g, Lus10022894.g, Lus10042452.g, Lus10034860.g, Lus10043230.g, Lus10028044.g, Lus10027439.g, Lus10008869.g,
Lus10012856.g, Lus10026387.g, Lus10013762.g, Lus10036433.g, Lus10020300.g, Lus10003528.g, Lus10019209.g, Lus10013112.g, Lus10005471.g, Lus10042926.g, Lus10009697.g, Lus10009039.g, Lus10012349.g, Lus10042937.g, Lus10034840.g, Lus10024888.g, Lus10034786.g, Lus10032262.g, Lus10022033.g, Lus10033266.g, Lus10018398.g, Lus10023768.g, Lus10038271.g, Lus10021010.g, Lus10029339.g,
Lus10001879.g, Lus10031236.g, Lus10001711.g, Lus10025680.g, Lus10024626.g, Lus10042678.g, Lus10030539.g, Lus10035099.g, Lus10008736.g, Lus10038778.g, Lus10042019.g, Lus10042525.g, Lus10036189.g, Lus10043176.g, Lus10043317.g, Lus10000562.g, Lus10017403.g, Lus10028963.g, Lus10023789.g, Lus10029873.g, Lus10017841.g, Lus10003330.g, Lus10034682.g, Lus10008980.g, Lus10034894.g,
Lus10025848.g, Lus10027537.g, Lus10015596.g, Lus10017566.g, Lus10017332.g, Lus10003847.g, Lus10034136.g, Lus10033484.g, Lus10005231.g, Lus10016764.g, Lus10042393.g, Lus10007159.g, Lus10038779.g, Lus10023722.g, Lus10012200.g, Lus10038890.g, Lus10002946.g, Lus10029702.g, Lus10029068.g, Lus10025404.g, Lus10011637.g, Lus10009536.g, Lus10035338.g, Lus10042123.g, Lus10036636.g,
Lus10031824.g, Lus10027132.g, Lus10013588.g, Lus10033456.g, Lus10005364.g, Lus10002487.g, Lus10019547.g, Lus10037718.g, Lus10040275.g, Lus10034647.g, Lus10006854.g, Lus10042604.g, Lus10036828.g, Lus10037421.g, Lus10037131.g, Lus10003527.g, Lus10015932.g, Lus10010748.g, Lus10034953.g, Lus10016928.g, Lus10002037.g, Lus10026381.g, Lus10008420.g, Lus10010514.g, Lus10007272.g,
Lus10012516.g, Lus10027609.g, Lus10019143.g, Lus10031067.g, Lus10037353.g, Lus10034056.g, Lus10028694.g, Lus10020435.g, Lus10003345.g, Lus10007321.g, Lus10022542.g, Lus10014480.g, Lus10032791.g, Lus10003180.g, Lus10035504.g, Lus10010071.g, Lus10042189.g, Lus10016958.g, Lus10002321.g, Lus10011069.g, Lus10021542.g, Lus10015979.g, Lus10003624.g, Lus10007704.g, Lus10019506.g,
Lus10033522.g, Lus10022464.g, Lus10025809.g, Lus10041906.g, Lus10027335.g, Lus10022257.g, Lus10020575.g, Lus10021597.g, Lus10002876.g, Lus10004321.g, Lus10017343.g, Lus10000489.g, Lus10037299.g, Lus10033528.g, Lus10029428.g, Lus10032972.g, Lus10007911.g, Lus10001725.g, Lus10018642.g, Lus10022977.g, Lus10012761.g, Lus10023866.g, Lus10020840.g, Lus10008194.g, Lus10003378.g,
Lus10007167.g, Lus10007105.g, Lus10030027.g, Lus10017520.g, Lus10011861.g, Lus10029041.g, Lus10009168.g, Lus10005662.g, Lus10040007.g, Lus10013757.g, Lus10010075.g, Lus10008931.g, Lus10026030.g, Lus10017050.g, Lus10018733.g, Lus10026260.g, Lus10017693.g, Lus10033584.g, Lus10035784.g, Lus10027761.g, Lus10010269.g, Lus10005923.g, Lus10005872.g, Lus10040399.g, Lus10029636.g,
Lus10032211.g, Lus10016174.g, Lus10021220.g, Lus10026867.g, Lus10027598.g, Lus10029424.g, Lus10016800.g, Lus10001881.g, Lus10004376.g, Lus10024695.g, Lus10021941.g, Lus10023298.g, Lus10006334.g, Lus10017030.g, Lus10030494.g, Lus10034548.g, Lus10000555.g, Lus10017422.g, Lus10024411.g, Lus10035681.g, Lus10028385.g, Lus10024829.g, Lus10001936.g, Lus10018823.g, Lus10014607.g,
Lus10006004.g, Lus10021511.g, Lus10031409.g, Lus10040480.g, Lus10000463.g, Lus10037577.g, Lus10029515.g, Lus10042499.g, Lus10013312.g, Lus10036831.g, Lus10036210.g, Lus10016562.g, Lus10015838.g, Lus10036594.g, Lus10012531.g, Lus10037109.g, Lus10013704.g, Lus10018235.g, Lus10036132.g, Lus10010726.g, Lus10032261.g, Lus10029541.g, Lus10014059.g, Lus10001641.g, Lus10025302.g,
Lus10025985.g, Lus10041745.g, Lus10013133.g, Lus10010291.g, Lus10040587.g, Lus10032052.g, Lus10025303.g, Lus10042241.g, Lus10034312.g, Lus10021081.g, Lus10005459.g, Lus10032124.g, Lus10030131.g, Lus10011836.g, Lus10015556.g, Lus10029998.g, Lus10007544.g, Lus10013231.g, Lus10022743.g, Lus10028704.g, Lus10041494.g, Lus10033126.g, Lus10018399.g, Lus10032123.g, Lus10019912.g,
Lus10015700.g, Lus10011079.g, Lus10031718.g, Lus10031811.g, Lus10003806.g, Lus10017661.g, Lus10042071.g, Lus10033819.g, Lus10030548.g, Lus10029574.g, Lus10023438.g, Lus10001656.g, Lus10027360.g, Lus10039199.g, Lus10033423.g, Lus10029955.g, Lus10039234.g, Lus10029375.g, Lus10005324.g, Lus10014866.g, Lus10037273.g, Lus10004873.g, Lus10042614.g, Lus10034295.g, Lus10006069.g,
Lus10027510.g, Lus10021448.g, Lus10019208.g, Lus10029993.g, Lus10033798.g, Lus10033242.g, Lus10029267.g, Lus10023537.g, Lus10008757.g, Lus10019698.g, Lus10032453.g, Lus10011896.g, Lus10039587.g, Lus10023995.g, Lus10030698.g, Lus10014476.g, Lus10016462.g, Lus10005400.g, Lus10028588.g, Lus10005678.g, Lus10007028.g, Lus10040344.g, Lus10003928.g, Lus10023113.g, Lus10006991.g,
Lus10039888.g, Lus10039173.g, Lus10002255.g, Lus10009658.g, Lus10032293.g, Lus10015058.g, Lus10021119.g, Lus10042110.g, Lus10015337.g, Lus10032674.g, Lus10037163.g, Lus10038008.g, Lus10025131.g, Lus10006954.g, Lus10001123.g, Lus10009852.g, Lus10034991.g, Lus10012834.g, Lus10031267.g, Lus10002023.g, Lus10031326.g, Lus10001642.g, Lus10029167.g, Lus10040025.g, Lus10031377.g,
Lus10023219.g, Lus10011299.g, Lus10009405.g, Lus10030229.g, Lus10006416.g, Lus10012055.g, Lus10042768.g, Lus10033620.g, Lus10002353.g, Lus10033666.g, Lus10007906.g, Lus10031722.g, Lus10027807.g, Lus10006804.g, Lus10018110.g, Lus10024807.g, Lus10024878.g, Lus10013500.g, Lus10033743.g, Lus10022261.g, Lus10035614.g, Lus10012908.g, Lus10002313.g, Lus10010529.g, Lus10039247.g,
Lus10024555.g, Lus10019580.g, Lus10043157.g, Lus10017289.g, Lus10014084.g, Lus10006643.g, Lus10023060.g, Lus10021126.g, Lus10018363.g, Lus10028620.g, Lus10042816.g, Lus10035165.g, Lus10032884.g, Lus10019591.g, Lus10013152.g, Lus10018364.g, Lus10004549.g, Lus10014981.g, Lus10035749.g, Lus10000067.g, Lus10000544.g, Lus10024847.g, Lus10024642.g, Lus10024095.g, Lus10005359.g,
Lus10009569.g, Lus10010469.g, Lus10030248.g, Lus10040412.g, Lus10036607.g, Lus10040011.g, Lus10032155.g, Lus10040896.g, Lus10001887.g, Lus10015981.g, Lus10002734.g, Lus10020120.g, Lus10000182.g, Lus10009540.g, Lus10032201.g, Lus10035090.g, Lus10029853.g, Lus10005881.g, Lus10016154.g, Lus10026347.g, Lus10002033.g, Lus10008261.g, Lus10004210.g, Lus10024473.g, Lus10011745.g,
Lus10040566.g, Lus10031712.g, Lus10040062.g, Lus10025898.g, Lus10038346.g, Lus10030566.g, Lus10042372.g, Lus10038178.g, Lus10023643.g, Lus10033529.g, Lus10032313.g, Lus10028392.g, Lus10006361.g, Lus10029477.g, Lus10006653.g, Lus10035239.g, Lus10016607.g, Lus10035392.g, Lus10007303.g, Lus10040294.g, Lus10002739.g, Lus10015119.g, Lus10010454.g, Lus10022985.g, Lus10025381.g,
Lus10016266.g, Lus10004171.g, Lus10022749.g, Lus10004937.g, Lus10021034.g, Lus10006865.g, Lus10012688.g, Lus10033432.g, Lus10041407.g, Lus10024912.g, Lus10017844.g, Lus10043187.g, Lus10029306.g, Lus10010353.g, Lus10002318.g, Lus10019252.g, Lus10001493.g, Lus10033156.g, Lus10028796.g, Lus10007687.g, Lus10038433.g, Lus10002083.g, Lus10037489.g, Lus10040495.g, Lus10015225.g,
Lus10040026.g, Lus10024274.g, Lus10039183.g, Lus10039756.g, Lus10001092.g, Lus10017457.g, Lus10007079.g, Lus10032343.g, Lus10013808.g, Lus10021481.g, Lus10034852.g, Lus10020934.g, Lus10022633.g, Lus10009315.g, Lus10037403.g, Lus10042466.g, Lus10005352.g, Lus10011019.g, Lus10018568.g, Lus10019686.g, Lus10004868.g, Lus10022765.g, Lus10043383.g, Lus10008048.g, Lus10002644.g,
Lus10020230.g, Lus10027872.g, Lus10028695.g, Lus10042305.g, Lus10039823.g, Lus10008511.g, Lus10040105.g, Lus10016355.g, Lus10014146.g, Lus10005435.g, Lus10019078.g, Lus10021407.g, Lus10028209.g, Lus10015926.g, Lus10001268.g, Lus10025274.g, Lus10015796.g, Lus10029200.g, Lus10021263.g, Lus10026313.g, Lus10029922.g, Lus10020762.g, Lus10018583.g, Lus10034564.g, Lus10023538.g,
Lus10011645.g, Lus10005097.g, Lus10043170.g, Lus10023192.g, Lus10035595.g, Lus10028480.g, Lus10034363.g, Lus10040146.g, Lus10004755.g, Lus10029232.g, Lus10016872.g, Lus10043464.g, Lus10023510.g, Lus10001487.g, Lus10016276.g, Lus10036319.g, Lus10020505.g, Lus10003445.g, Lus10019265.g, Lus10012765.g, Lus10009890.g, Lus10001871.g, Lus10011376.g, Lus10036221.g, Lus10001985.g,
Lus10030128.g, Lus10028087.g, Lus10015193.g, Lus10010358.g, Lus10012093.g, Lus10038426.g, Lus10017369.g, Lus10006110.g, Lus10042245.g, Lus10011772.g, Lus10030090.g, Lus10043379.g, Lus10043160.g, Lus10025856.g, Lus10013993.g, Lus10016006.g, Lus10018560.g, Lus10018623.g, Lus10041272.g, Lus10026503.g, Lus10037184.g, Lus10014602.g, Lus10039828.g, Lus10012803.g, Lus10020023.g,
Lus10023128.g, Lus10018490.g, Lus10039126.g, Lus10001102.g, Lus10025567.g, Lus10018926.g, Lus10011361.g, Lus10001818.g, Lus10007470.g, Lus10006610.g, Lus10023220.g, Lus10028779.g, Lus10006237.g, Lus10018859.g, Lus10015468.g, Lus10014325.g, Lus10020433.g, Lus10001673.g, Lus10034646.g, Lus10039278.g, Lus10016921.g, Lus10002643.g, Lus10026200.g, Lus10029459.g, Lus10016323.g,
Lus10032190.g, Lus10000268.g, Lus10016294.g, Lus10001319.g, Lus10017921.g, Lus10011430.g, Lus10022702.g, Lus10018353.g, Lus10009247.g, Lus10028165.g, Lus10030762.g, Lus10012012.g, Lus10023610.g, Lus10003249.g, Lus10012740.g, Lus10013294.g, Lus10041035.g, Lus10042090.g, Lus10014568.g, Lus10005687.g, Lus10028329.g, Lus10029549.g, Lus10001506.g, Lus10028248.g, Lus10035612.g,
Lus10015404.g, Lus10008189.g, Lus10031974.g, Lus10025270.g, Lus10031083.g, Lus10041657.g, Lus10036857.g, Lus10026366.g, Lus10026595.g, Lus10029364.g, Lus10030562.g, Lus10001523.g, Lus10010794.g, Lus10032405.g, Lus10009557.g, Lus10008482.g, Lus10035349.g, Lus10021509.g, Lus10008562.g, Lus10037027.g, Lus10001846.g, Lus10008978.g, Lus10017248.g, Lus10026656.g, Lus10019509.g,
Lus10015116.g, Lus10017740.g, Lus10027983.g, Lus10032057.g, Lus10010909.g, Lus10030952.g, Lus10023409.g, Lus10028461.g, Lus10020480.g, Lus10041267.g, Lus10042575.g, Lus10008080.g, Lus10042436.g, Lus10041031.g, Lus10022437.g, Lus10025401.g, Lus10025237.g, Lus10000777.g, Lus10038466.g, Lus10027764.g, Lus10021131.g, Lus10039634.g, Lus10038004.g, Lus10028189.g, Lus10031885.g,
Lus10001702.g, Lus10001115.g, Lus10012877.g, Lus10031288.g, Lus10000360.g, Lus10008173.g, Lus10005419.g, Lus10028028.g, Lus10036556.g, Lus10022367.g, Lus10004350.g, Lus10027628.g, Lus10030470.g, Lus10028281.g, Lus10030659.g, Lus10016171.g, Lus10038882.g, Lus10005489.g, Lus10009801.g, Lus10034624.g, Lus10028985.g, Lus10000963.g, Lus10025358.g, Lus10014470.g, Lus10011437.g,
Lus10020270.g, Lus10003186.g, Lus10030610.g, Lus10036143.g, Lus10030289.g, Lus10008187.g, Lus10035941.g, Lus10002641.g, Lus10022306.g, Lus10027330.g, Lus10001297.g, Lus10027553.g, Lus10013316.g, Lus10021280.g, Lus10011306.g, Lus10011785.g, Lus10034876.g, Lus10001061.g, Lus10019235.g, Lus10013860.g, Lus10029495.g, Lus10009514.g, Lus10015282.g, Lus10000418.g, Lus10002829.g,
Lus10025001.g, Lus10001797.g, Lus10020506.g, Lus10039556.g, Lus10011353.g, Lus10030869.g, Lus10032798.g, Lus10022461.g, Lus10035637.g, Lus10007137.g, Lus10017384.g, Lus10008390.g, Lus10019723.g, Lus10004533.g, Lus10022362.g, Lus10010123.g, Lus10006227.g, Lus10037550.g, Lus10021603.g, Lus10000813.g, Lus10027532.g, Lus10023307.g, Lus10022273.g, Lus10015178.g, Lus10041836.g,
Lus10022647.g, Lus10041399.g, Lus10031477.g, Lus10023612.g, Lus10004966.g, Lus10041366.g, Lus10033332.g, Lus10034099.g, Lus10037308.g, Lus10019876.g, Lus10015505.g, Lus10033592.g, Lus10010678.g, Lus10037197.g, Lus10019507.g, Lus10022485.g, Lus10001786.g, Lus10005166.g, Lus10004193.g, Lus10020837.g, Lus10004804.g, Lus10000405.g, Lus10035519.g, Lus10018772.g, Lus10004749.g,
Lus10009602.g, Lus10015222.g, Lus10027798.g, Lus10014237.g, Lus10000288.g, Lus10011160.g, Lus10041103.g, Lus10042565.g, Lus10034112.g, Lus10010231.g, Lus10018206.g, Lus10024360.g, Lus10005411.g, Lus10017182.g, Lus10024843.g, Lus10013165.g, Lus10003645.g, Lus10030779.g, Lus10022761.g, Lus10021108.g, Lus10012757.g, Lus10014062.g, Lus10003458.g, Lus10030088.g, Lus10035288.g,
Lus10032473.g, Lus10007327.g, Lus10029056.g, Lus10005556.g, Lus10006717.g, Lus10027318.g, Lus10011023.g, Lus10026708.g, Lus10011881.g, Lus10028485.g, Lus10027818.g, Lus10017239.g, Lus10001457.g, Lus10035451.g, Lus10005520.g, Lus10004889.g, Lus10020714.g, Lus10021087.g, Lus10040929.g, Lus10019267.g, Lus10024075.g, Lus10042795.g, Lus10035389.g, Lus10014577.g, Lus10026660.g,
Lus10041100.g, Lus10038687.g, Lus10027966.g, Lus10013388.g, Lus10030873.g, Lus10042340.g, Lus10015575.g, Lus10032280.g, Lus10040475.g, Lus10018201.g, Lus10007329.g, Lus10037211.g, Lus10008418.g, Lus10012139.g, Lus10001970.g, Lus10009619.g, Lus10035672.g, Lus10020399.g, Lus10041002.g, Lus10035318.g, Lus10023391.g, Lus10039078.g, Lus10035491.g, Lus10015547.g, Lus10021813.g,
Lus10034254.g, Lus10027504.g, Lus10040272.g, Lus10035764.g, Lus10025349.g, Lus10019744.g, Lus10006500.g, Lus10026328.g, Lus10021402.g, Lus10029430.g, Lus10018505.g, Lus10032531.g, Lus10006874.g, Lus10015307.g, Lus10033693.g, Lus10017397.g, Lus10040917.g, Lus10003237.g, Lus10000158.g, Lus10011280.g, Lus10025200.g, Lus10013716.g, Lus10026403.g, Lus10042287.g, Lus10022165.g,
Lus10029197.g, Lus10004535.g, Lus10034243.g, Lus10042134.g, Lus10010306.g, Lus10000414.g, Lus10014341.g, Lus10037344.g, Lus10028182.g, Lus10011406.g, Lus10001909.g, Lus10009815.g, Lus10000704.g, Lus10007114.g, Lus10009390.g, Lus10023596.g, Lus10014098.g, Lus10039872.g, Lus10030684.g, Lus10004962.g, Lus10009338.g, Lus10038923.g, Lus10034744.g, Lus10020855.g, Lus10033913.g,
Lus10040339.g, Lus10038440.g, Lus10016863.g, Lus10032081.g, Lus10013962.g, Lus10013093.g, Lus10002895.g, Lus10009462.g, Lus10003111.g, Lus10004401.g, Lus10005395.g, Lus10017452.g, Lus10034488.g, Lus10029373.g, Lus10035620.g, Lus10002106.g, Lus10003574.g, Lus10035887.g, Lus10035710.g, Lus10006676.g, Lus10025055.g, Lus10026419.g, Lus10033846.g, Lus10021485.g, Lus10031496.g,
Lus10010778.g, Lus10025279.g, Lus10039194.g, Lus10038412.g, Lus10013497.g, Lus10043005.g, Lus10031595.g, Lus10026549.g, Lus10035102.g, Lus10036357.g, Lus10036624.g, Lus10028304.g, Lus10015044.g, Lus10011567.g, Lus10021711.g, Lus10025891.g, Lus10028056.g, Lus10033420.g, Lus10011616.g, Lus10030694.g, Lus10036207.g, Lus10036994.g, Lus10029222.g, Lus10015026.g, Lus10012804.g,
Lus10001762.g, Lus10017063.g, Lus10004747.g, Lus10025842.g, Lus10023056.g, Lus10024559.g, Lus10022819.g, Lus10028094.g, Lus10032276.g, Lus10042923.g, Lus10012158.g, Lus10031869.g, Lus10042410.g, Lus10025120.g, Lus10031944.g, Lus10034973.g, Lus10034349.g, Lus10041507.g, Lus10031384.g, Lus10001672.g, Lus10000264.g, Lus10040491.g, Lus10005276.g, Lus10030029.g, Lus10035832.g,
Lus10040439.g, Lus10002710.g, Lus10036296.g, Lus10022706.g, Lus10043053.g, Lus10022044.g, Lus10014232.g, Lus10000872.g, Lus10009984.g, Lus10022120.g, Lus10006720.g, Lus10025739.g, Lus10016920.g, Lus10021555.g, Lus10017920.g, Lus10008798.g, Lus10038225.g, Lus10024885.g, Lus10007599.g, Lus10007924.g, Lus10027417.g, Lus10008720.g, Lus10032678.g, Lus10035256.g, Lus10036531.g,
Lus10036692.g, Lus10032128.g, Lus10012036.g, Lus10021217.g, Lus10036490.g, Lus10021409.g, Lus10032640.g, Lus10015203.g, Lus10032411.g, Lus10010352.g, Lus10016780.g, Lus10023707.g, Lus10000392.g, Lus10017483.g, Lus10030364.g, Lus10021153.g, Lus10036448.g, Lus10023540.g, Lus10035074.g, Lus10034575.g, Lus10018688.g, Lus10020673.g, Lus10030899.g, Lus10016396.g, Lus10025788.g,
Lus10034747.g, Lus10026824.g, Lus10037749.g, Lus10029274.g, Lus10036699.g, Lus10025560.g, Lus10011139.g, Lus10028640.g, Lus10010825.g, Lus10041591.g, Lus10035213.g, Lus10036665.g, Lus10013871.g, Lus10032388.g, Lus10026693.g, Lus10021565.g, Lus10005664.g, Lus10015154.g, Lus10035787.g, Lus10027529.g, Lus10029957.g, Lus10021783.g, Lus10033088.g, Lus10001802.g, Lus10012609.g,
Lus10030620.g, Lus10012122.g, Lus10011451.g, Lus10035054.g, Lus10019463.g, Lus10009360.g, Lus10016044.g, Lus10022759.g, Lus10036989.g, Lus10020321.g, Lus10032954.g, Lus10026519.g, Lus10012933.g, Lus10003485.g, Lus10037468.g, Lus10010343.g, Lus10002476.g, Lus10000819.g, Lus10007092.g, Lus10030904.g, Lus10014063.g, Lus10007090.g, Lus10004934.g, Lus10041802.g, Lus10035121.g,
Lus10018790.g, Lus10020964.g, Lus10004451.g, Lus10039670.g, Lus10024973.g, Lus10032987.g, Lus10030482.g, Lus10032307.g, Lus10039658.g, Lus10027837.g, Lus10033079.g, Lus10025595.g, Lus10021918.g, Lus10011489.g, Lus10028681.g, Lus10036992.g, Lus10036119.g, Lus10041617.g, Lus10026351.g, Lus10025153.g, Lus10029863.g, Lus10019467.g, Lus10037922.g, Lus10021236.g, Lus10031318.g,
Lus10015228.g, Lus10014823.g, Lus10008192.g, Lus10023741.g, Lus10003020.g, Lus10002926.g, Lus10005228.g, Lus10007314.g, Lus10029886.g, Lus10036733.g, Lus10040565.g, Lus10040135.g, Lus10022854.g, Lus10017488.g, Lus10010323.g, Lus10010617.g, Lus10015743.g, Lus10005071.g, Lus10003424.g, Lus10006992.g, Lus10023990.g, Lus10032170.g, Lus10023702.g, Lus10035327.g, Lus10010162.g,
Lus10031767.g, Lus10036745.g, Lus10001164.g, Lus10023344.g, Lus10018113.g, Lus10029611.g, Lus10043215.g, Lus10040889.g, Lus10020981.g, Lus10013238.g, Lus10020196.g, Lus10023856.g, Lus10029975.g, Lus10019423.g, Lus10004736.g, Lus10025878.g, Lus10042988.g, Lus10025716.g, Lus10036031.g, Lus10040201.g, Lus10007923.g, Lus10026468.g, Lus10032508.g, Lus10007022.g, Lus10007921.g,
Lus10039957.g, Lus10039537.g, Lus10031887.g, Lus10034127.g, Lus10029276.g, Lus10012062.g, Lus10024092.g, Lus10020084.g, Lus10038612.g, Lus10014799.g, Lus10007043.g, Lus10005187.g, Lus10017252.g, Lus10032955.g, Lus10036586.g, Lus10014889.g, Lus10013061.g, Lus10001831.g, Lus10017604.g, Lus10014785.g, Lus10035563.g, Lus10002105.g, Lus10020745.g, Lus10004055.g, Lus10006332.g,
Lus10006920.g, Lus10023919.g, Lus10019528.g, Lus10016054.g, Lus10009959.g, Lus10029655.g, Lus10042003.g, Lus10030435.g, Lus10005767.g, Lus10005165.g, Lus10018631.g, Lus10011691.g, Lus10020764.g, Lus10018872.g, Lus10042457.g, Lus10011117.g, Lus10026584.g, Lus10025083.g, Lus10033687.g, Lus10018735.g, Lus10003944.g, Lus10009048.g, Lus10017100.g, Lus10008478.g, Lus10020005.g,
Lus10011539.g, Lus10016432.g, Lus10018893.g, Lus10021045.g, Lus10024857.g, Lus10000692.g, Lus10042800.g, Lus10039518.g, Lus10007206.g, Lus10039929.g, Lus10021840.g, Lus10036190.g, Lus10006467.g, Lus10027921.g, Lus10017492.g, Lus10002347.g, Lus10000087.g, Lus10015599.g, Lus10012645.g, Lus10040712.g, Lus10023988.g, Lus10031735.g, Lus10040125.g, Lus10016135.g, Lus10025890.g,
Lus10007362.g, Lus10015362.g, Lus10037339.g, Lus10025698.g, Lus10036497.g, Lus10004346.g, Lus10035952.g, Lus10029663.g, Lus10025445.g, Lus10028954.g, Lus10002457.g, Lus10025224.g, Lus10041027.g, Lus10004445.g, Lus10002927.g, Lus10038961.g, Lus10019352.g, Lus10016581.g, Lus10027241.g, Lus10001008.g, Lus10035853.g, Lus10018946.g, Lus10014371.g, Lus10023532.g, Lus10021719.g,
Lus10034016.g, Lus10039956.g, Lus10026821.g, Lus10012070.g, Lus10007762.g, Lus10004932.g, Lus10018142.g, Lus10027972.g, Lus10031080.g, Lus10012277.g, Lus10040503.g, Lus10024479.g, Lus10016131.g, Lus10013744.g, Lus10006351.g, Lus10020672.g, Lus10036064.g, Lus10041805.g, Lus10038849.g, Lus10017689.g, Lus10017569.g, Lus10021759.g, Lus10019195.g, Lus10005118.g, Lus10041101.g,
Lus10039107.g, Lus10004021.g, Lus10025249.g, Lus10031559.g, Lus10008364.g, Lus10024616.g, Lus10020436.g, Lus10027211.g, Lus10015999.g, Lus10004750.g, Lus10014100.g, Lus10003960.g, Lus10011492.g, Lus10035284.g, Lus10038729.g, Lus10022815.g, Lus10017776.g, Lus10033369.g, Lus10032758.g, Lus10042536.g, Lus10028038.g, Lus10024493.g, Lus10030818.g, Lus10032607.g, Lus10010412.g,
Lus10011915.g, Lus10003230.g, Lus10022962.g, Lus10040046.g, Lus10042750.g, Lus10037907.g, Lus10013720.g, Lus10005967.g, Lus10010302.g, Lus10009994.g, Lus10013682.g, Lus10032773.g, Lus10013347.g, Lus10011841.g, Lus10036105.g, Lus10018535.g, Lus10020839.g, Lus10014276.g, Lus10019190.g, Lus10018537.g, Lus10027368.g, Lus10041905.g, Lus10029573.g, Lus10039568.g, Lus10015548.g,
Lus10003386.g, Lus10014238.g, Lus10042247.g, Lus10006588.g, Lus10000679.g, Lus10039170.g, Lus10040615.g, Lus10012835.g, Lus10010922.g, Lus10004807.g, Lus10006927.g, Lus10014525.g, Lus10003189.g, Lus10002626.g, Lus10034746.g, Lus10015538.g, Lus10028856.g, Lus10026594.g, Lus10039621.g, Lus10039781.g, Lus10030731.g, Lus10006365.g, Lus10001847.g, Lus10022224.g, Lus10040401.g,
Lus10004693.g, Lus10013211.g, Lus10038414.g, Lus10029227.g, Lus10016378.g, Lus10017333.g, Lus10036541.g, Lus10008810.g, Lus10034757.g, Lus10041633.g, Lus10024124.g, Lus10039501.g, Lus10008546.g, Lus10019272.g, Lus10028872.g, Lus10002027.g, Lus10025919.g, Lus10034754.g, Lus10029988.g, Lus10034090.g, Lus10034178.g, Lus10036060.g, Lus10039157.g, Lus10036673.g, Lus10021564.g,
Lus10042243.g, Lus10030543.g, Lus10006888.g, Lus10031249.g, Lus10020537.g, Lus10025217.g, Lus10006041.g, Lus10002960.g, Lus10034485.g, Lus10021592.g, Lus10022161.g, Lus10028870.g, Lus10025962.g, Lus10017362.g, Lus10016137.g, Lus10030398.g, Lus10007275.g, Lus10006443.g, Lus10018897.g, Lus10033704.g, Lus10038281.g, Lus10012168.g, Lus10003444.g, Lus10010349.g, Lus10028858.g,
Lus10038995.g, Lus10031681.g, Lus10024593.g, Lus10020260.g, Lus10032284.g, Lus10003745.g, Lus10004001.g, Lus10021406.g, Lus10028288.g, Lus10001845.g, Lus10004574.g, Lus10006147.g, Lus10023091.g, Lus10001875.g, Lus10004223.g, Lus10005211.g, Lus10042713.g, Lus10009525.g, Lus10012256.g, Lus10022909.g, Lus10040498.g, Lus10022295.g, Lus10016555.g, Lus10015488.g, Lus10041596.g,
Lus10014938.g, Lus10025395.g, Lus10038206.g, Lus10012846.g, Lus10039332.g, Lus10041593.g, Lus10035733.g, Lus10038096.g, Lus10001314.g, Lus10025470.g, Lus10002285.g, Lus10023569.g, Lus10011282.g, Lus10027771.g, Lus10020916.g, Lus10006616.g, Lus10037317.g, Lus10007757.g, Lus10001363.g, Lus10010721.g, Lus10024142.g, Lus10002769.g, Lus10026588.g, Lus10013726.g, Lus10026742.g,
Lus10032185.g, Lus10010145.g, Lus10007514.g, Lus10018698.g, Lus10003219.g, Lus10005449.g, Lus10034015.g, Lus10035440.g, Lus10013150.g, Lus10021976.g, Lus10027962.g, Lus10015111.g, Lus10003740.g, Lus10009076.g, Lus10021928.g, Lus10026221.g, Lus10004040.g, Lus10039030.g, Lus10016208.g, Lus10001162.g, Lus10005568.g, Lus10005800.g, Lus10012229.g, Lus10031109.g, Lus10018051.g,
Lus10039467.g, Lus10016005.g, Lus10012690.g, Lus10025635.g, Lus10043235.g, Lus10042322.g, Lus10019262.g, Lus10020703.g, Lus10012725.g, Lus10019259.g, Lus10019636.g, Lus10037017.g, Lus10013992.g, Lus10024502.g, Lus10040353.g, Lus10016964.g, Lus10038781.g, Lus10016391.g, Lus10031883.g, Lus10021524.g, Lus10033387.g, Lus10043321.g, Lus10032397.g, Lus10002851.g, Lus10033365.g,
Lus10019104.g, Lus10014537.g, Lus10010868.g, Lus10021341.g, Lus10014495.g, Lus10002218.g, Lus10018074.g, Lus10017163.g, Lus10020488.g, Lus10014693.g, Lus10012651.g, Lus10026905.g, Lus10036406.g, Lus10029263.g, Lus10038790.g, Lus10037232.g, Lus10014582.g, Lus10038969.g, Lus10025987.g, Lus10025951.g, Lus10022783.g, Lus10007025.g, Lus10041049.g, Lus10019699.g, Lus10018915.g,
Lus10026213.g, Lus10036063.g, Lus10023677.g, Lus10013908.g, Lus10022976.g, Lus10012489.g, Lus10035472.g, Lus10036839.g, Lus10023886.g, Lus10012582.g, Lus10010194.g, Lus10011688.g, Lus10037956.g, Lus10010244.g, Lus10042865.g, Lus10018075.g, Lus10042818.g, Lus10015922.g, Lus10027107.g, Lus10014524.g, Lus10032461.g, Lus10016364.g, Lus10018941.g, Lus10025834.g, Lus10038406.g,
Lus10013589.g, Lus10000896.g, Lus10028287.g, Lus10014478.g, Lus10014636.g, Lus10042493.g, Lus10009171.g, Lus10032109.g, Lus10041775.g, Lus10008383.g, Lus10025281.g, Lus10011504.g, Lus10000284.g, Lus10036040.g, Lus10032481.g, Lus10040316.g, Lus10004226.g, Lus10002905.g, Lus10017202.g, Lus10025345.g, Lus10029310.g, Lus10021902.g, Lus10025903.g, Lus10028319.g, Lus10004581.g,
Lus10022910.g, Lus10029307.g, Lus10016749.g, Lus10007742.g, Lus10024125.g, Lus10023232.g, Lus10037249.g, Lus10012888.g, Lus10003270.g, Lus10005926.g, Lus10012721.g, Lus10014965.g, Lus10035549.g, Lus10027720.g, Lus10034482.g, Lus10014378.g, Lus10015948.g, Lus10001311.g, Lus10036116.g, Lus10009551.g, Lus10025945.g, Lus10042482.g, Lus10006785.g, Lus10023149.g, Lus10036953.g
